Organism: Hydrogenibacillus schlegelii. Proteins placed by automatic annotation (unreviewed entries).

Sub-pathway: dUMP from dCTP (dUTP route)
Step 1 of 2: dCTP deaminase (EC 3.5.4.13). Genes: dcd (SA87_05975, A0A132MGL0)
  dCTP + H2O + H(+) = dUTP + NH4(+) [RHEA:22680]

Pathway: dUMP biosynthesis (pyrimidine metabolism) in Hydrogenibacillus schlegelii.
